A KEGG organism pathway
Organism: Umezawaea sp. Da 62-37 (Prokaryotes > Bacteria > Actinomycetota > Umezawaea)
The steps and any description are KEGG's general ones. This genome's genes are matched to them by orthology.

Reactions:
* Protomycinolide IV => Mycinamicin VIII. dTDP-D-desosamine + Protomycinolide IV <=> Mycinamicin VIII + dTDP (R10876, EC 2.4.1.-). Catalysed by protomycinolide IV desosaminyltransferase: RM788_45740.

Name of this pathway: Biosynthesis of 12-, 14- and 16-membered macrolides - Umezawaea sp. Da 62-37
KEGG pathway ume00522
Class: Metabolism > Metabolism of terpenoids and polyketides
